EMBL GEMs Henriciella aquimarina LMG 24711: Exchange and demand reactions
Organism: Henriciella aquimarina LMG 24711
152 reactions.

Boundary reactions, extracellular space, both ways: D-Glucose; H2O; H+; Bicarbonate; 2-Phosphoglycolate; 3,4-Dihydroxybenzoate; L-Leucine; 3-Methylbutanoic acid; L-alanine-D-glutamate-meso-2,6-diaminoheptanedioate; 4-Hydroxybenzoate; L-Alanine; Chloride; L-alanine-D-glutamate-meso-2,6-diaminoheptanedioate-D-alanine; Dextrin; Acetaldehyde; Acetate; Choline; Cis-Aconitate; Phosphate; Adenosine; Ammonium; L-Malate; D-Alanyl-D-alanine; L-Asparagine; L-Cysteine; D-Alanine; Glycine; L-Arginine; Allantoin; Cys-Gly; N-Acetyl-D-glucosamine(anhydrous)N-Acetylmuramic acid; D Arabinose; Fe3+; L-Lysine; Ornithine; L-Aspartate; Arsenite; Arsenate; Potassium; L-Proline; Methanol; Butanol; Butyrate (n-C4:0); Benzyl alcohol; Benzoate; Calcium; Catechol; Choline sulfate; Citrate; Magnesium; Mn2+; Co2+; Zinc; Succinate; Formate; Oxalate; CO2; Coniferol; Cytosine; Cu2+; Cu+; O2; L-Glutamate; Cytidine; Diacetyl; Deoxyadenosine; Decanoate (n-C10:0); Deoxycytidine; Dodecanoate (n-C12:0); D-Serine; Deoxyuridine; D-Galacturonate; Hexadecanoate (n-C16:0); Hexadecenoate (n-C16:1); Octadecanoate (n-C18:0); Octadecenoate (n-C18:1); Tetradecanoate (n-C14:0); Ethanolamine; Ethanol; H2; Fe2+; Fe(III)dicitrate; D-Fructose; Fumarate; D-Glucose 1-phosphate; Reduced glutathione; D-Gluconate; D-Glucuronate; Glycine betaine; Glycerol; Guanine; Hydrogen sulfide; 3-hydroxycinnamic acid; L-Histidine; 4-Hydroxyphenylacetate; 3-(3-hydroxy-phenyl)propionate; Hypoxanthine; L-Isoleucine; KDO(2)-lipid IV(A); L-alanine-D-glutamate; L-alanine-L-glutamate; Laminaribiose; Laminarin (n=30 repeat units, beta -1,3 glc); Maltoheptaose; Two linked disacharide pentapeptide murein units (uncrosslinked, middle of chain); Two disacharide linked murein units, pentapeptide crosslinked tetrapeptide (A2pm->D-ala) (middle of chain); Two disacharide linked murein units, pentapeptide corsslinked tripeptide (A2pm->A2pm) (middle of chain); Three linked disacharide pentapeptide murein units (uncrosslinked, middle of chain); Three disacharide linked murein units (pentapeptide crosslinked tetrapeptide (A2pm->D-ala) tetrapeptide corsslinked tetrapeptide (A2pm->D-ala)) (middle of chain); Two disacharide linked murein units, tetrapeptide corsslinked tetrapeptide (A2pm->D-ala) (middle of chain); Three disacharide linked murein units (tetrapeptide crosslinked tetrapeptide (A2pm->D-ala) & tetrapeptide corsslinked tetrapeptide (A2pm->D-ala)) (middle of chain); Two linked disacharide pentapeptide and tetrapeptide murein units (uncrosslinked, middle of chain); Two linked disacharide tetrapeptide murein units (uncrosslinked, middle of chain); Two linked disacharide tetrapeptide and tripeptide murein units (uncrosslinked, middle of chain); Two linked disacharide pentapeptide and tripeptide murein units (uncrosslinked, middle of chain); Melibiose; Undecaprenyl-diphospho-N-acetylmuramoyl-(N-acetylglucosamine)-L-ala-D-glu-meso-2,6-diaminopimeloyl-D-ala-D-ala; Undecaprenyl diphosphate; NMN; Nitrite; N Ribosylnicotinamide C11H15N2O5; Nitrate; Uridine; Undecaprenyl diphosphate galactose-rhamnose-mannose-abequose-acetyl; Octanoate (n-C8:0); Phenylacetic acid; Propionate (n-C3:0); Phenylpropanoate; L-Prolinylglycine; Pyridoxine; Pyruvate; Sulfate; L-Valine; Spermidine; Salmochelin-S4-Fe-III; Salmochelin-S4; D-Sorbitol; Sulfur; D-tartrate; Thymidine; Toluene; Thiosulfate; Tetradecenoate (n-C14:1); Vanillin; Vanillate; Xanthine.

Boundary reactions, cytosol, leaves the system: P-Cresol; 4-Hydroxy-benzyl alcohol; 5'-deoxyribose; Heme O; Lipoate (protein bound); Siroheme.